Carbon fixation in photosynthetic organisms - Oceanobacillus jeddahense
KEGG pathway ojd00710
Organism: Oceanobacillus jeddahense (Prokaryotes > Bacteria > Bacilli > Oceanobacillus)
Derived from the reference map by orthology, which does not show that the pathway is active here.
Only part of this genome's gene assignments is listed here.
Class: Metabolism > Energy metabolism

Reductive pentose phosphate cycle (Calvin cycle) (module M00165, partly present)
1. CO2 + D-Ribulose 1,5-bisphosphate => 3-Phospho-D-glycerate. Reaction R00024.
2. 3-Phospho-D-glycerate => 3-Phospho-D-glyceroyl phosphate. ATP + 3-Phospho-D-glycerate <=> ADP + 3-Phospho-D-glyceroyl phosphate (R01512, EC 2.7.2.3). Catalysed by phosphoglycerate kinase: NP439_18725.
3. 3-Phospho-D-glyceroyl phosphate => D-Glyceraldehyde 3-phosphate. D-Glyceraldehyde 3-phosphate + Orthophosphate + NAD+ <=> 3-Phospho-D-glyceroyl phosphate + NADH + H+ (R01061, EC 1.2.1.12, 1.2.1.59). Catalysed by glyceraldehyde 3-phosphate dehydrogenase (phosphorylating): gap (NP439_18730); glyceraldehyde-3-phosphate dehydrogenase (NAD(P)+) (phosphorylating): NP439_11685. Alternatively: D-Glyceraldehyde 3-phosphate + Orthophosphate + NADP+ <=> 3-Phospho-D-glyceroyl phosphate + NADPH + H+ (R01063, EC 1.2.1.59). Catalysed by glyceraldehyde-3-phosphate dehydrogenase (NAD(P)+) (phosphorylating): NP439_11685.
4. D-Glyceraldehyde 3-phosphate <=> Glycerone phosphate (R01015, EC 5.3.1.1). Catalysed by triosephosphate isomerase (TIM): tpiA (NP439_01350), tpiA (NP439_18720).
5. D-Glyceraldehyde 3-phosphate + Glycerone phosphate => D-Fructose 1,6-bisphosphate. D-Fructose 1,6-bisphosphate <=> Glycerone phosphate + D-Glyceraldehyde 3-phosphate (R01068, EC 4.1.2.13). Catalysed by fructose-bisphosphate aldolase, class I: NP439_22860; fructose-bisphosphate aldolase, class II: NP439_03860, fba (NP439_21800).
6. D-Fructose 1,6-bisphosphate => D-Fructose 6-phosphate. D-Fructose 1,6-bisphosphate + H2O <=> D-Fructose 6-phosphate + Orthophosphate (R00762, EC 3.1.3.11). Catalysed by fructose-1,6-bisphosphatase II: glpX (NP439_00685); fructose-1,6-bisphosphatase III: NP439_03750.
7. D-Fructose 6-phosphate + D-Glyceraldehyde 3-phosphate <=> D-Erythrose 4-phosphate + D-Xylulose 5-phosphate (R01067, EC 2.2.1.1). Catalysed by transketolase: NP439_11175, NP439_11180, tkt (NP439_14585), NP439_23055, NP439_23060.
8. D-Erythrose 4-phosphate + Glycerone phosphate => Sedoheptulose 1,7-bisphosphate. Sedoheptulose 1,7-bisphosphate <=> Glycerone phosphate + D-Erythrose 4-phosphate (R01829, EC 4.1.2.13). Catalysed by fructose-bisphosphate aldolase, class I: NP439_22860; fructose-bisphosphate aldolase, class II: NP439_03860, fba.
9. From the product of step 7: D-Erythrose 4-phosphate + D-Fructose 6-phosphate => Sedoheptulose 7-phosphate + D-Glyceraldehyde 3-phosphate. Sedoheptulose 7-phosphate + D-Glyceraldehyde 3-phosphate <=> D-Erythrose 4-phosphate + D-Fructose 6-phosphate (R08575, EC 2.2.1.2). Catalysed by transaldolase: fsa (NP439_21795).
10. From the product of step 8: Sedoheptulose 1,7-bisphosphate => Sedoheptulose 7-phosphate. Reaction R01845.
11. Sedoheptulose 7-phosphate + D-Glyceraldehyde 3-phosphate <=> D-Ribose 5-phosphate + D-Xylulose 5-phosphate (R01641, EC 2.2.1.1). Catalysed by transketolase: NP439_11175, NP439_11180, tkt, NP439_23055, NP439_23060.
12. D-Ribose 5-phosphate <=> D-Ribulose 5-phosphate (R01056, EC 5.3.1.6). Catalysed by ribose 5-phosphate isomerase A: rpiA (NP439_19505), rpiA (NP439_19895); ribose 5-phosphate isomerase B: rpiB (NP439_01360).
13. From the product of step 11: D-Xylulose 5-phosphate => D-Ribulose 5-phosphate. D-Ribulose 5-phosphate <=> D-Xylulose 5-phosphate (R01529, EC 5.1.3.1). Catalysed by ribulose-phosphate 3-epimerase: rpe (NP439_16185), rpe (NP439_20490), NP439_23685.
14. D-Ribulose 5-phosphate => D-Ribulose 1,5-bisphosphate. Reaction R01523.

Further reactions
* Oxaloacetate => (S)-Malate. (S)-Malate + NAD+ <=> Oxaloacetate + NADH + H+ (R00342, EC 1.1.1.37). Catalysed by malate dehydrogenase: mdh (NP439_03840), mdh (NP439_16875).
* Pyruvate => Phosphoenolpyruvate. ATP + Pyruvate + Orthophosphate <=> AMP + Phosphoenolpyruvate + Diphosphate (R00206, EC 2.7.9.1). Catalysed by pyruvate, orthophosphate dikinase: ppdK (NP439_13155).
* Oxaloacetate => Phosphoenolpyruvate. ATP + Oxaloacetate <=> ADP + Phosphoenolpyruvate + CO2 (R00341, EC 4.1.1.49). Catalysed by phosphoenolpyruvate carboxykinase (ATP): pckA (NP439_17865).
